Erwinia rhapontici MAFF 311155
==============================

Carbohydrate-active enzymes of this genome, by CAZy family (locus or protein name [GenBank protein]).
Taxonomy ID: 55212
Lineage: cellular organisms; Bacteria; Pseudomonadati; Pseudomonadota; Gammaproteobacteria; Enterobacterales; Erwiniaceae; Erwinia
Glycoside Hydrolases (GH) in 69 proteins; GlycosylTransferases (GT) in 57 proteins; Polysaccharide Lyases (PL) in 4 proteins; Carbohydrate Esterases (CE) in 3 proteins; Carbohydrate-Binding Modules (CBM) in 8 proteins

GH1 (14): ERHA55_24630 (Bglb_2) [BCQ44936.1]; ERHA55_08050 (BglA) [BCQ43278.1]; ERHA55_09950 (fragment) [BCQ43468.1]; ERHA55_08770 (fragment) [BCQ43350.1]; ERHA55_41420 [BCQ46615.1]; ERHA55_09960 (fragment) [BCQ43469.1]; ERHA55_08060 (Bgla_1) [BCQ43279.1]; ERHA55_33490 (Bgla_2) (fragment) [BCQ45822.1]; ERHA55_32340 (fragment) [BCQ45707.1]; ERHA55_17420 (fragment) [BCQ44215.1]; ERHA55_32330 (fragment) [BCQ45706.1]; ERHA55_08760 (fragment) [BCQ43349.1]; ERHA55_19400 [BCQ44413.1]; ERHA55_08750 (fragment) [BCQ43348.1]
GH2 (2): ERHA55_10750 (Lacz_1) [BCQ43548.1]; ERHA55_32550 (Lacz_2) [BCQ45728.1]
GH3 (3): ERHA55_09260 (Bglb_1) [BCQ43399.1]; ERHA55_18260 (NagZ) [BCQ44299.1]; ERHA55_14910 [BCQ43964.1]
GH4 (2): ERHA55_32600 (fragment) [BCQ45733.1]; ERHA55_19000 (MelA) [BCQ44373.1]
GH8 (1): ERHA55_01290 (CelC) [BCQ42602.1]
GH13 (8): ERHA55_32580 (TreC) [BCQ45731.1]; ERHA55_03810 (fragment) [BCQ42854.1]; ERHA55_32680 (MalL) [BCQ45741.1]; ERHA55_31820 (AmyA) (fragment) [BCQ45655.1]; ERHA55_03800 (fragment) [BCQ42853.1]; ERHA55_31810 (fragment) [BCQ45654.1]; ERHA55_32570 [BCQ45730.1]; ERHA55_26340 [BCQ45107.1]
GH15 (2): ERHA55_14750 (fragment) [BCQ43948.1]; ERHA55_14760 (fragment) [BCQ43949.1]
GH20 (1): ERHA55_06110 [BCQ43084.1]
GH23 (4): ERHA55_21510 [BCQ44624.1]; ERHA55_44180 [BCQ46891.1]; ERHA55_09440 (MltC) [BCQ43417.1]; ERHA55_39130 (MltF) [BCQ46386.1]
GH23+CBM50+CBM50 (1): ERHA55_41700 (MltD) [BCQ46643.1]
GH24 (2): ERHA55_45320 (fragment) [BCQ47005.1]; ERHA55_18610 [BCQ44334.1]
GH32 (4): ERHA55_22610 (fragment) [BCQ44734.1]; ERHA55_22630 (fragment) [BCQ44736.1]; ERHA55_22620 (fragment) [BCQ44735.1]; ERHA55_20620 (fragment) [BCQ44535.1]
GH33 (1): ERHA55_42710 [BCQ46744.1]
GH37 (2): ERHA55_21560 (TreA) [BCQ44629.1]; ERHA55_46970 (TreF) [BCQ47170.1]
GH42 (2): ERHA55_06780 [BCQ43151.1]; ERHA55_19500 (BgaB) [BCQ44423.1]
GH43 (1): ERHA55_43000 [BCQ46773.1]
GH53 (1): ERHA55_19490 [BCQ44422.1]
GH73 (1): ERHA55_18000 (FlgJ) [BCQ44273.1]
GH77 (2): ERHA55_06580 (Malq_2) [BCQ43131.1]; ERHA55_03740 (Malq_1) [BCQ42847.1]
GH78 (2): ERHA55_09970 [BCQ43470.1]; ERHA55_31340 (Ram2) [BCQ45607.1]
GH94 (2): ERHA55_25770 (fragment) [BCQ45050.1]; ERHA55_25760 (fragment) [BCQ45049.1]
GH102 (1): ERHA55_40990 (MltA) [BCQ46572.1]
GH103 (2): ERHA55_30090 [BCQ45482.1]; ERHA55_40210 (MltB) [BCQ46494.1]
GH105 (1): ERHA55_18200 [BCQ44293.1]
GH186 (2): ERHA55_17450 (MdoG) [BCQ44218.1]; ERHA55_35790 (MdoD) [BCQ46052.1]
GHnc (1): ERHA55_18150 (MltG) [BCQ44288.1]
GT2 (15): ERHA55_17320 [BCQ44205.1]; ERHA55_34260 [BCQ45899.1]; ERHA55_34100 [BCQ45883.1]; ERHA55_34240 [BCQ45897.1]; ERHA55_33800 (fragment) [BCQ45853.1]; ERHA55_17460 (MdoH) [BCQ44219.1]; ERHA55_13020 (ArnC) [BCQ43775.1]; ERHA55_34070 [BCQ45880.1]; ERHA55_31750 [BCQ45648.1]; ERHA55_01340 (BcsA) [BCQ42607.1]; ERHA55_31410 [BCQ45614.1]; ERHA55_50640 (KdtX) [BCQ47537.1]; ERHA55_34110 (RfbF) [BCQ45884.1]; ERHA55_50620 [BCQ47535.1]; ERHA55_01230 [BCQ42596.1]
GT4 (7): ERHA55_34200 (fragment) [BCQ45893.1]; ERHA55_50590 (fragment) [BCQ47532.1]; ERHA55_34190 (fragment) [BCQ45892.1]; ERHA55_50600 (fragment) [BCQ47533.1]; ERHA55_50580 (fragment) [BCQ47531.1]; ERHA55_31740 (fragment) [BCQ45647.1]; ERHA55_34230 [BCQ45896.1]
GT5 (1): ERHA55_03640 (GlgA) [BCQ42837.1]
GT9 (6): ERHA55_50490 [BCQ47522.1]; ERHA55_50560 [BCQ47529.1]; ERHA55_50610 [BCQ47534.1]; ERHA55_50500 (RfaC) [BCQ47523.1]; ERHA55_50550 [BCQ47528.1]; ERHA55_50510 [BCQ47524.1]
GT19 (1): ERHA55_41940 (LpxB) [BCQ46667.1]
GT20 (1): ERHA55_31230 (OtsA) [BCQ45596.1]
GT26 (1): ERHA55_49530 (WecG) [BCQ47426.1]
GT28 (1): ERHA55_43320 (MurG) [BCQ46805.1]
GT30 (1): ERHA55_50630 [BCQ47536.1]
GT35 (4): ERHA55_03730 (fragment) [BCQ42846.1]; ERHA55_03650 (GlgP) [BCQ42838.1]; ERHA55_03720 (fragment) [BCQ42845.1]; ERHA55_06560 (MalP) [BCQ43129.1]
GT51 (4): ERHA55_03960 (MrcA) [BCQ42869.1]; ERHA55_38870 (fragment) [BCQ46360.1]; ERHA55_05470 (fragment) [BCQ43020.1]; ERHA55_42280 (MrcB) [BCQ46701.1]
GT56 (2): ERHA55_49550 (fragment) [BCQ47428.1]; ERHA55_49560 (fragment) [BCQ47429.1]
GT60 (1): ERHA55_02020 [BCQ42675.1]
GT73 (1): ERHA55_50520 [BCQ47525.1]
GT81 (2): ERHA55_18350 (fragment) [BCQ44308.1]; ERHA55_18340 (fragment) [BCQ44307.1]
GT83 (1): ERHA55_13060 (ArnT) [BCQ43779.1]
GT84 (1): ERHA55_25800 [BCQ45053.1]
GT119 (2): ERHA55_43330 (FtsW) [BCQ46806.1]; ERHA55_13400 (MrdB) [BCQ43813.1]
GT120 (1): ERHA55_49540 (WzyE) [BCQ47427.1]
GT121 (1): ERHA55_50540 (fragment) [BCQ47527.1]
GT122 (2): ERHA55_34040 [BCQ45877.1]; ERHA55_34250 [BCQ45898.1]
GTnc (1): ERHA55_31730 [BCQ45646.1]
PL1 (1): ERHA55_37290 (PelB) [BCQ46202.1]
PL9 (1): ERHA55_01000 (fragment) [BCQ42573.1]
PL22 (1): ERHA55_00980 [BCQ42571.1]
PL38 (1): ERHA55_01410 [BCQ42614.1]
CE4 (1): ERHA55_10060 [BCQ43479.1]
CE9 (1): ERHA55_13670 (NagA) [BCQ43840.1]
CE11 (1): ERHA55_43250 (LpxC) [BCQ46798.1]
CBM48+GH13 (4): ERHA55_03610 (GlgX) [BCQ42834.1]; ERHA55_26350 (fragment) [BCQ45108.1]; ERHA55_26330 [BCQ45106.1]; ERHA55_03600 (GlgB) [BCQ42833.1]
CBM50 (2): ERHA55_30800 [BCQ45553.1]; ERHA55_40400 [BCQ46513.1]
CBM50+CBM50 (1): ERHA55_46440 [BCQ47117.1]